Organism: Eragrostis curvula
Source: MapMan bin assignment (PLAZA 5.0)

Genes assigned to this bin (1):
- EJB05_01051

MapMan bin: Photosynthesis > photophosphorylation > photosystem I > assembly and maintenance > assembly factor (PPD1)
Identifier: 1.1.4.3.2
Parent bin: Photosynthesis > photophosphorylation > photosystem I > assembly and maintenance
